L-serine biosynthesis in Octadecabacter temperatus

Class: Amino-acid biosynthesis. Proteins placed by automatic annotation (unreviewed entries).

Sub-pathway: L-serine from 3-phospho-D-glycerate
Step 1 of 3: phosphoglycerate dehydrogenase (EC 1.1.1.95). Genes: serA (OSB_00290, A0A0K0Y0X4)
  (2R)-3-phosphoglycerate + NAD(+) = 3-phosphooxypyruvate + NADH + H(+) [RHEA:12641]
Step 2 of 3: phosphoserine transaminase (EC 2.6.1.52). Genes: serC (OSB_00300, A0A0K0Y0Y2)
  O-phospho-L-serine + 2-oxoglutarate = 3-phosphooxypyruvate + L-glutamate [RHEA:14329]
Step 3 of 3: phosphoserine phosphatase (EC 3.1.3.3). Genes: serB (OSB_00600, A0A0K0Y112)
  O-phospho-D-serine + H2O = D-serine + phosphate [RHEA:24873]
  O-phospho-L-serine + H2O = L-serine + phosphate [RHEA:21208]
